Organism: Glutamicibacter creatinolyticus. Proteins placed by automatic annotation (unreviewed entries).

Sub-pathway: L-homocysteine from S-adenosyl-L-homocysteine
Step 1 of 1: adenosylhomocysteinase (EC 3.13.2.1). Genes: ahcY (GcLGCM259_0621, A0A5B7WTM4)
  S-adenosyl-L-homocysteine + H2O = L-homocysteine + adenosine [RHEA:21708]

Pathway: L-homocysteine biosynthesis (amino-acid biosynthesis) in Glutamicibacter creatinolyticus.
